One subsystem of AGORA2 Fusobacterium nucleatum 13 3C, a genome-scale metabolic model of Fusobacterium nucleatum 13 3C, version 2.01: 17 reactions and 22 genes.

1. acetaldehyde dehydrogenase (acetylating), EC 1.2.1.10
   Acetaldehyde + CoA + NAD+ <=> Acetyl-CoA + H+ + NADH  (cytosol)
   Genes: (HMPREF2085_RS03765 or HMPREF2085_RS01110) or HMPREF2085_RS03765
   MetaNetX MNXR353

2. Acetyl-CoA:carbon-dioxide ligase (ADP-forming), EC 6.4.1.2
   Acetyl-CoA + Carboxybiotin-carboxyl-carrier protein => Holocarboxylase (biotin covalent bound to Lys residue of apoC) + Malonyl-CoA  (cytosol)
   Genes: HMPREF2085_RS10525 and HMPREF2085_RS10530
   MetaNetX MNXR48676

3. Pyruvate-flavodoxin oxidoreductase (EC 1.2.7.-), EC 1.2.7.1
   Acetyl-CoA + CO2 + Reduced ferredoxin <=> CoA + Oxidized ferredoxin + H+ + Pyruvate  (cytosol)
   Genes: HMPREF2085_RS06170 or HMPREF2085_RS11040
   MetaNetX MNXR84837

4. 2-aceto-2-hydroxybutanoate synthase, EC 2.2.1.6
   2-Oxobutanoate + H+ + Pyruvate => (S)-2-Aceto-2-hydroxybutanoate + CO2  (cytosol)
   Genes: HMPREF2085_RS01415 or HMPREF2085_RS01420
   MetaNetX MNXR76182

5. D-Lactate Dehydrogenase, EC 1.1.1.28
   D-lactate + NAD+ <=> H+ + NADH + Pyruvate  (cytosol)
   Genes: HMPREF2085_RS09920 or HMPREF2085_RS09775 or HMPREF2085_RS09170
   Rhea 16372; KEGG R00704; MetaNetX MNXR101037

6. pyruvate formate lyase, EC 2.3.1.54
   CoA + Pyruvate => Acetyl-CoA + Formate  (cytosol)
   Genes: HMPREF2085_RS00240
   MetaNetX MNXR4175

7. phosphotransacetylase, EC 2.3.1.8
   Acetyl-CoA + phosphate <=> Acetyl phosphate + CoA  (cytosol)
   Genes: HMPREF2085_RS06160
   MetaNetX MNXR4502

8. acetate kinase, EC 2.7.2.1
   Acetate + ATP <=> Acetyl phosphate + ADP  (cytosol)
   Genes: HMPREF2085_RS06165
   MetaNetX MNXR390

9. alcohol dehydrogenase (glycerol), EC 1.1.1.1
   D-Glyceraldehyde + H+ + NADH <=> Glycerol + NAD+  (cytosol)
   Genes: HMPREF2085_RS03765
   MetaNetX MNXR68334

10. alcohol dehydrogenase (butanol), EC 1.1.1.-
   butanol + NAD+ <=> Butanal + H+ + NADH  (cytosol)
   MetaNetX MNXR15352

11. alcohol dehydrogenase Propanal
   H+ + NADH + Propanal <=> NAD+ + 1-Propanol  (cytosol)
   Genes: HMPREF2085_RS03765

12. Dihydroxyacetone phosphotransferase, EC 2.7.1.121
   glycerone + Phosphoenolpyruvate => Dihydroxyacetone phosphate + Pyruvate  (cytosol)
   Genes: HMPREF2085_RS03675 or HMPREF2085_RS03675 or HMPREF2085_RS03680 or HMPREF2085_RS03685 or (HMPREF2085_RS02520 or HMPREF2085_RS02430)
   MetaNetX MNXR1539

13. Lactaldehyde Dehydrogenase, EC 1.2.1.22
   H2O + (S)-lactaldehyde + NAD+ => 2 H+ + L-lactate + NADH  (cytosol)
   Genes: HMPREF2085_RS10060
   Rhea 14280; KEGG R01446; MetaNetX MNXR101018

14. L-Lactate dehydrogenase (ubiquinone), EC 1.1.2.3
   L-lactate + Ubiquinone-8 => Pyruvate + Ubiquinol-8  (cytosol)
   Genes: HMPREF2085_RS06200
   MetaNetX MNXR55668

15. L-Lactate dehydrogenase (menaquinone), EC 1.1.2.3
   L-lactate + Menaquinone 8 => Menaquinol 8 + Pyruvate  (cytosol)
   Genes: HMPREF2085_RS06200
   MetaNetX MNXR69304

16. D-lactate dehydrogenase, EC 1.1.2.4
   D-lactate + Ubiquinone-8 => Pyruvate + Ubiquinol-8  (cytosol)
   Genes: HMPREF2085_RS09920 or HMPREF2085_RS09170 or HMPREF2085_RS09775
   MetaNetX MNXR69308

17. Lactoylglutathione Lyase, EC 4.4.1.5
   Reduced glutathione + methylglyoxal => (R)-S-lactoylglutathionate(1-)  (cytosol)
   Genes: HMPREF2085_RS05165
   Rhea 19072; KEGG R02530; MetaNetX MNXR100355

Genes: HMPREF2085_RS03765, HMPREF2085_RS01110, HMPREF2085_RS10525, HMPREF2085_RS10530, HMPREF2085_RS01415, HMPREF2085_RS01420, HMPREF2085_RS06165, HMPREF2085_RS03675, HMPREF2085_RS03680, HMPREF2085_RS03685, HMPREF2085_RS02520, HMPREF2085_RS02430, HMPREF2085_RS10060, HMPREF2085_RS09920, HMPREF2085_RS09775, HMPREF2085_RS09170, HMPREF2085_RS05165, HMPREF2085_RS06200, HMPREF2085_RS00240, HMPREF2085_RS06170, HMPREF2085_RS11040, HMPREF2085_RS06160

Subsystem: Pyruvate metabolism